Organism: Spirodela polyrhiza
Source: MapMan bin assignment (MapMan store resource 545)

Genes assigned to this bin (1):
- spipo5g0040700

MapMan bin: Multi-process regulation > ROP-GTPase regulatory system > RopGEF guanine nucleotide exchange factor activities > exchange factor (SWAP70)
Identifier: 27.5.3.3
Parent bin: Multi-process regulation > ROP-GTPase regulatory system > RopGEF guanine nucleotide exchange factor activities
